Vesicle trafficking > endocytic trafficking > ESCRT-mediated sorting > ESCRT-III complex > regulatory component PROS
Sorghum bicolor, MapMan bin assignment (PLAZA 5.0)

Identifier: 22.4.1.3.8
Parent bin: Vesicle trafficking > endocytic trafficking > ESCRT-mediated sorting > ESCRT-III complex

Genes assigned to this bin (1):
- LOC8076564 (nucleolin)
